Organism: Fragaria vesca
Source: MapMan bin assignment (PLAZA 5.0)

Genes assigned to this bin (3):
- FvH4_3g40520
- FvH4_3g04120
- FvH4_6g09910

MapMan bin: RNA biosynthesis > transcriptional regulation > B3  transcription factor superfamily > transcription factor (LAV-VAL)
Identifier: 15.5.5.4
Parent bin: RNA biosynthesis > transcriptional regulation > B3  transcription factor superfamily
